MapMan bin: Secondary metabolism > phenolics > flavonoid biosynthesis > flavonol glycosides
Species: Quercus lobata
Database: MapMan bin assignment (PLAZA 5.0)
Identifier: 9.2.2.7
Parent bin: Secondary metabolism > phenolics > flavonoid biosynthesis
Child terms with annotated genes: Secondary metabolism > phenolics > flavonoid biosynthesis > flavonol glycosides > flavonol 3-O-glycosyltransferase (8); Secondary metabolism > phenolics > flavonoid biosynthesis > flavonol glycosides > flavonol-3-O-rhamnosyltransferase (8); Secondary metabolism > phenolics > flavonoid biosynthesis > flavonol glycosides > flavonol-3-O-glycoside rhamnosyltransferase (7)

Secondary metabolism > phenolics > flavonoid biosynthesis > flavonol glycosides > flavonol 3-O-glycosyltransferase (8):
- LOC115969524 (scopoletin glucosyltransferase-like)
- LOC115967403 (scopoletin glucosyltransferase-like)
- LOC115966236 (scopoletin glucosyltransferase-like)
- LOC115967729 (scopoletin glucosyltransferase-like)
- LOC115967631 (scopoletin glucosyltransferase-like)
- LOC115968897 (scopoletin glucosyltransferase-like)
- LOC115969480 (scopoletin glucosyltransferase-like)
- QL11p035453

Secondary metabolism > phenolics > flavonoid biosynthesis > flavonol glycosides > flavonol-3-O-rhamnosyltransferase (8):
- QL11p025804
- LOC115966620 (anthocyanidin 3-O-glucosyltransferase 7-like)
- QL93p1961_0041
- QL02p096935
- LOC115983622 (anthocyanidin 3-O-glucosyltransferase 7-like)
- LOC115969491 (anthocyanidin 3-O-glucosyltransferase 7-like)
- LOC115960228 (anthocyanidin 3-O-glucosyltransferase 2-like)
- LOC115987426 (anthocyanidin 3-O-glucosyltransferase 7-like)

Secondary metabolism > phenolics > flavonoid biosynthesis > flavonol glycosides > flavonol-3-O-glycoside rhamnosyltransferase (7):
QL10p021185, LOC115962842, LOC115964700, LOC115962898, LOC115966000, LOC115964495, LOC115979032
